GMP biosynthesis in Psychrobacter piscatorii

Class: Purine metabolism. Proteins placed by automatic annotation (unreviewed entries).

Sub-pathway: GMP from XMP (L-Gln route)
Step 1 of 1: GMP synthase (glutamine-hydrolyzing) (EC 6.3.5.2). Genes: guaA (AS194_11280, A0A0T6DNW8)
  XMP + L-glutamine + ATP + H2O = GMP + L-glutamate + AMP + diphosphate + 2 H(+) [RHEA:11680]
